Organism: Coriobacterium glomerans PW2, genome GCF_000195315.1 (Actinomycetota); 23 of 26 orthologous groups of one pathway present.

- AlaS, Alanyl-tRNA synthetase (COG0013; EC 6.1.1.7): CORGL_RS05120 (WP_013708853.1, 885 aa)
  tRNA(Ala) + L-alanine + ATP = L-alanyl-tRNA(Ala) + AMP + diphosphate
- AsnS, Aspartyl/asparaginyl-tRNA synthetase (COG0017; EC 6.1.1.22): CORGL_RS07005 (WP_013709212.1, 467 aa)
  tRNA(Asn) + L-asparagine + ATP = L-asparaginyl-tRNA(Asn) + AMP + diphosphate + H(+)
- ArgS, Arginyl-tRNA synthetase (COG0018; EC 6.1.1.19): CORGL_RS05850 (WP_013708993.1, 617 aa)
  tRNA(Arg) + L-arginine + ATP = L-arginyl-tRNA(Arg) + AMP + diphosphate
- AspS, Aspartyl-tRNA synthetase (COG0173; EC 6.1.1.12): CORGL_RS07520 (WP_245526975.1, 590 aa)
  tRNA(Asp) + L-aspartate + ATP = L-aspartyl-tRNA(Asp) + AMP + diphosphate
- CysS, Cysteinyl-tRNA synthetase (COG0215; EC 6.1.1.16): CORGL_RS07075 (WP_013709221.1, 488 aa)
  tRNA(Cys) + L-cysteine + ATP = L-cysteinyl-tRNA(Cys) + AMP + diphosphate
- GatA, Asp-tRNAAsn/Glu-tRNAGln amidotransferase A subunit or related amidase (COG0154; EC 6.3.5.7): CORGL_RS07395 (WP_013709278.1, 504 aa)
  L-glutamyl-tRNA(Gln) + L-glutamine + ATP + H2O = L-glutaminyl-tRNA(Gln) + L-glutamate + ADP + phosphate + H(+)
- GatB, Asp-tRNAAsn/Glu-tRNAGln amidotransferase B subunit (COG0064): CORGL_RS07390 (WP_013709277.1, 546 aa)
- GatC, Asp-tRNAAsn/Glu-tRNAGln amidotransferase C subunit (COG0721): CORGL_RS07400 (WP_013709279.1, 103 aa)
- GlyS, Glycyl-tRNA synthetase beta subunit (COG0751; EC 6.1.1.14): CORGL_RS04450 (WP_013708730.1, 698 aa)
  tRNA(Gly) + glycine + ATP = glycyl-tRNA(Gly) + AMP + diphosphate
- GlyQ, Glycyl-tRNA synthetase alpha subunit (COG0752; EC 6.1.1.14): CORGL_RS04445 (WP_013708729.1, 300 aa)
  tRNA(Gly) + glycine + ATP = glycyl-tRNA(Gly) + AMP + diphosphate
- HisS, Histidyl-tRNA synthetase (COG0124; EC 6.1.1.21): CORGL_RS07560 (WP_013709311.1, 438 aa)
  tRNA(His) + L-histidine + ATP = L-histidyl-tRNA(His) + AMP + diphosphate + H(+)
- IleS, Isoleucyl-tRNA synthetase (COG0060; EC 6.1.1.5): CORGL_RS05200 (WP_013708869.1, 934 aa)
  tRNA(Ile) + L-isoleucine + ATP = L-isoleucyl-tRNA(Ile) + AMP + diphosphate
- LeuS, Leucyl-tRNA synthetase (COG0495; EC 6.1.1.4): CORGL_RS05340 (WP_013708897.1, 860 aa)
  tRNA(Leu) + L-leucine + ATP = L-leucyl-tRNA(Leu) + AMP + diphosphate
- LysU, Lysyl-tRNA synthetase (class II) (COG1190; EC 6.1.1.6): CORGL_RS07160 (WP_013709238.1, 508 aa)
  tRNA(Lys) + L-lysine + ATP = L-lysyl-tRNA(Lys) + AMP + diphosphate
- MetG, Methionyl-tRNA synthetase (COG0143; EC 6.1.1.10): CORGL_RS01815 (WP_013708216.1, 542 aa), CORGL_RS05895 (WP_013709002.1, 689 aa)
  tRNA(Met) + L-methionine + ATP = L-methionyl-tRNA(Met) + AMP + diphosphate
- PheS, Phenylalanyl-tRNA synthetase alpha subunit (COG0016; EC 6.1.1.20): CORGL_RS07655 (WP_013709329.1, 358 aa)
  tRNA(Phe) + L-phenylalanine + ATP = L-phenylalanyl-tRNA(Phe) + AMP + diphosphate + H(+)
- PheT, Phenylalanyl-tRNA synthetase beta subunit (COG0072; EC 6.1.1.20): CORGL_RS07650 (WP_013709328.1, 831 aa)
  tRNA(Phe) + L-phenylalanine + ATP = L-phenylalanyl-tRNA(Phe) + AMP + diphosphate + H(+)
- ProS, Prolyl-tRNA synthetase (COG0442; EC 6.1.1.15): CORGL_RS04545 (WP_041739202.1, 572 aa)
  tRNA(Pro) + L-proline + ATP = L-prolyl-tRNA(Pro) + AMP + diphosphate
- SerS, Seryl-tRNA synthetase (COG0172; EC 6.1.1.11): CORGL_RS01260 (WP_013708112.1, 433 aa)
  (1) tRNA(Ser) + L-serine + ATP = L-seryl-tRNA(Ser) + AMP + diphosphate + H(+). (2) tRNA(Sec) + L-serine + ATP = L-seryl-tRNA(Sec) + AMP + diphosphate + H(+)
- TrpS, Tryptophanyl-tRNA synthetase (COG0180; EC 6.1.1.2): CORGL_RS03405 (WP_013708521.1, 349 aa)
  tRNA(Trp) + L-tryptophan + ATP = L-tryptophyl-tRNA(Trp) + AMP + diphosphate + H(+)
- TyrS, Tyrosyl-tRNA synthetase (COG0162; EC 6.1.1.1): CORGL_RS06620 (WP_013709136.1, 406 aa)
  tRNA(Tyr) + L-tyrosine + ATP = L-tyrosyl-tRNA(Tyr) + AMP + diphosphate + H(+)
- ThrS, Threonyl-tRNA synthetase (COG0441; EC 6.1.1.3): CORGL_RS04160 (WP_013708671.1, 643 aa)
  tRNA(Thr) + L-threonine + ATP = L-threonyl-tRNA(Thr) + AMP + diphosphate + H(+)
- ValS, Valyl-tRNA synthetase (COG0525; EC 6.1.1.9): CORGL_RS04125 (WP_041738588.1, 903 aa)
  tRNA(Val) + L-valine + ATP = L-valyl-tRNA(Val) + AMP + diphosphate
Not found in this genome: GRS1 (COG0423), LysS (COG1384), SepRS (COG2024)

Pathway or system: Aminoacyl-tRNA synthetases.
